MapMan bin: Chromatin organisation > post-translational histone modification > histone acetylation > NuA4 histone acetyltransferase complex > TINTIN module
Species: Amborella trichopoda
Database: MapMan bin assignment (PLAZA 5.0)
Identifier: 12.3.1.1.3
Parent bin: Chromatin organisation > post-translational histone modification > histone acetylation > NuA4 histone acetyltransferase complex
Child terms with annotated genes: Chromatin organisation > post-translational histone modification > histone acetylation > NuA4 histone acetyltransferase complex > TINTIN module > component EAF7 (1); Chromatin organisation > post-translational histone modification > histone acetylation > NuA4 histone acetyltransferase complex > TINTIN module > methylation reader component MRG (1)

Chromatin organisation > post-translational histone modification > histone acetylation > NuA4 histone acetyltransferase complex > TINTIN module > component EAF7 (1):
ATR0064G055

Chromatin organisation > post-translational histone modification > histone acetylation > NuA4 histone acetyltransferase complex > TINTIN module > methylation reader component MRG (1):
- ATR0736G213
